Organism: Lentzea albida. Proteins placed by automatic annotation (unreviewed entries).

Sub-pathway: heme O from protoheme
Step 1 of 1: heme o synthase (EC 2.5.1.141). Genes: ctaB (SAMN04488000_10363, A0A1H9GCR4)
  heme b + (2E,6E)-farnesyl diphosphate + H2O = Fe(II)-heme o + diphosphate [RHEA:28070]

Pathway: heme O biosynthesis (porphyrin-containing compound metabolism) in Lentzea albida.
